Organism: Tersicoccus phoenicis. Proteins placed by automatic annotation (unreviewed entries).

Member: tRNA-guanosine(34) preQ1 transglycosylase (EC 2.4.2.29). Genes: tgt (BKD30_11665, A0A1R1L7Z3)
  7-aminomethyl-7-carbaguanine + guanosine(34) in tRNA = 7-aminomethyl-7-carbaguanosine(34) in tRNA + guanine [RHEA:24104]

Pathway: tRNA-queuosine biosynthesis (trna modification) in Tersicoccus phoenicis.
